A KEGG organism pathway
Organism: Saimiri boliviensis boliviensis (Bolivian squirrel monkey) (Eukaryotes > Animals > Mammals > Primates)
Derived from the reference map by orthology, which does not show that the pathway is active here.

Interactions and regulation (reference wiring, genes placed by orthology):
* Key: -> activation, -| inhibition, => induced expression, =| repressed expression, --- binding, -+- dissociation, ..> indirect effect, -/- lost interaction, ... state change.
* Acetylcholine -> CHRM1 group (CHRM1, CHRM2, CHRM3, CHRM4, CHRM5)
* L-Adrenaline/L-Noradrenaline -> ADRA1A group (ADRA1A, ADRA1B, ADRA1D, ADRA2A, ADRA2B, ADRB2, ADRB3)
* Dopamine -> DRD1 group (DRD1, DRD2, DRD3, DRD5)
* GHRL -> GHSR
* KISS1 -> KISS1R
* POMC -> MC2R group (MC2R, MC3R, MC4R, MC5R)
* F2 group (F2, CTSG, GZMA, 101033484 [PRSS1_2_3], 101034010 [PRSS1_2_3], 101028314 [PLG]) -> F2R group (F2R, F2RL1, F2RL2, F2RL3)
* UTS2/UTS2B -> UTS2R
* Anandamide/2-Arachidonoylglycerol -> CNR1/CNR2
* 2-Acetyl-1-alkyl-sn-glycero-3-phosphocholine -> PTAFR
* ADM group (ADM, ADM2, IAPP, 101038148 [CALC], 101038471 [CALC]) -> CALCR/CALCRL
* CRH group (CRH, UCN, UCN3, UCN2) -> CRHR1/CRHR2
* Calcitonin -> CALCR/CALCRL
* SLURP1 group (SLURP1, LYPD6, LYPD6B, PATE4, PATE3, PATE2, 101034926 [LYNX1]) -> CHRNA1 group (CHRNA1, CHRNA2, CHRNA3, CHRNA4, CHRNA5, CHRNA6, CHRNA7, CHRNA9, CHRNA10, CHRNB1, CHRNB2, CHRNB3, CHRNB4, CHRND, CHRNE, CHRNG)
* N-Acetylaspartylglutamate -> GRIN1 group (GRIN1, GRIN2A, GRIN2B, GRIN2C, GRIN2D, GRIN3A, GRIN3B)
* 4-Aminobutanoate -> GABRA3 group (GABRA3, GABRA1, GABRA6, GABRA5, GABRA4, GABRA2, GABRB2, GABRB3, GABRB1, GABRD, GABRE, GABRG2, GABRG3, GABRG1, GABRP, GABRR3, GABRR2, GABRR1, GABRQ)
* Acetylcholine -> CHRNA1 group
* Serotonin -> HTR1E group (HTR1E, HTR1B, HTR1A, HTR1D, HTR1F, HTR2A, HTR2C, HTR2B, HTR4, HTR5A, HTR6, HTR7, 101043237 [HTR5])
* Histamine -> HRH1 group (HRH1, HRH2, HRH3, HRH4)
* Tyramine/Tryptamine/Octopamine -> TAAR5/TAAR1/101041983 [TAAR]
* MLN -> MLNR
* NMU/NMS -> NMUR1/NMUR2
* NPFF/NPVF -> NPFFR1/NPFFR2
* PRLH -> PRLHR
* PMCH -> MCHR1/MCHR2
* GNRH1/GNRH2 -> GNRHR
* TRH -> TRHR
* GIP -> GIPR
* GCG -> GCGR
* GCG -> GLP1R/GLP2R
* ATP/UTP/ADP -> P2RX1 group (P2RX1, P2RX2, P2RX3, P2RX4, P2RX5, P2RX7, 101044494 [P2RX6], 101053195 [P2RX6])
* L-Glutamate -> GRIA1 group (GRIA1, GRIA2, GRIA3, GRIA4, GRIK1, GRIK2, GRIK3, GRIK4, GRIK5, GRID1, GRID2, GRIN1, GRIN2A, GRIN2B, GRIN2C, GRIN2D, GRIN3A, GRIN3B)
* L-Aspartate -> GRIA1 group
* L-Cysteate -> GRIA1 group
* L-Homocysteic acid -> GRIA1 group
* 101027838 [APELA] -> APLNR
* AGT -> AGTR1/AGTR2
* APLN -> APLNR
* NPY/PYY/PPY -> NPY1R group (NPY1R, NPY2R, NPY5R, GPR83, 101035056 [NPY4R], 101047277 [NPY6R])
* NPW -> NPBWR1/NPBWR2
* NPS -> NPSR1
* FSHB/CGA -> FSHR
* CGA -> LHCGR
* TSHB/CGA -> TSHR
* GPHA2/GPHB5 -> TSHR
* Melatonin -> MTNR1A/MTNR1B/GPR50
* 1-Acyl-sn-glycerol 3-phosphate -> LPAR4 group (LPAR4, LPAR1, LPAR2, LPAR3)
* GHRH -> GHRHR
* PTH/PTH2 -> PTH1R/PTH2R
* ADCYAP1 -> ADCYAP1R1
* Glycine -> GLRA1 group (GLRA1, GLRA2, GLRA3, GLRB)
* beta-Alanine -> GLRA1 group
* Taurine -> GLRA1 group
* N-Arachidonyldopamine -> TRPV1
* NMB/GRP -> NMBR/GRPR/BRS3
* KNG1 -> BDKRB1/BDKRB2
* C3 -> C3AR1
* Bombesin -> NMBR/GRPR/BRS3
* NTS -> NTSR1/NTSR2
* POMC group (POMC, PENK, PDYN, PNOC) -> OPRD1 group (OPRD1, OPRK1, OPRM1, OPRL1)
* Morphine -> OPRD1 group
* Endomorphin-1/Endomorphin-2 -> OPRD1 group
* Prostaglandin D2 -> PTGDR
* Prostaglandin E2 -> PTGER2/PTGER3/PTGER4
* Sphingosine 1-phosphate/Sphinganine 1-phosphate -> S1PR1 group (S1PR1, S1PR3, S1PR2, S1PR4, S1PR5)
* Leukotriene B4 -> LTB4R/LTB4R2
* SCT -> SCTR
* VIP -> VIPR1
* N-Oleoyldopamine -> TRPV1
* Anandamide -> TRPV1
* Porphyrin -> TSPO2
* Palmitoylethanolamide -> TRPV1
* C5 -> C5AR1
* CCK -> CCKAR/CCKBR
* VGF -> C3AR1
* Lipoxin A4 -> FPR3/FPR2
* OXT -> OXTR
* SST/CORT -> SSTR1 group (SSTR1, SSTR2, SSTR3, SSTR4, SSTR5)
* HCRT -> HCRTR1/HCRTR2
* Prostaglandin F2alpha -> PTGFR
* Prostaglandin I2 -> PTGIR
* AGT -> MAS1
* RLN1 group (RLN1, RLN3, INSL3, INSL5) -> RXFP1 group (RXFP1, RXFP2, RXFP3, RXFP4)
* L-Glutamate/L-Aspartate/L-Cysteate -> GRM1 group (GRM1, GRM2, GRM3, GRM4, GRM5, GRM6, GRM7, GRM8, 104652145 [GRM8])
* 101039453 [GH] group (101039453 [GH], 101041089 [GH], 101053083 [GH], 101053411 [GH], 101053718 [GH], 104649998 [GH], 104649999 [GH]) -> GHR
* Cortisol -> NR3C1
* Triiodothyronine/Thyroxine -> THRB/101039683 [THRA]
* EDN1/EDN2/EDN3 -> EDNRA/EDNRB
* GAL/GALP -> GALR1/GALR2/GALR3
* SPX -> GALR1/GALR2/GALR3
* TAC1/TAC4 -> TACR1
* TAC1 -> TACR2
* TAC3 -> TACR3
* Adenosine -> ADORA1/ADORA2A/ADORA2B
* ATP/UTP/ADP -> P2RY2 group (P2RY2, P2RY1, P2RY4, P2RY6, LPAR6, P2RY10, LPAR4, GPR35, P2RY14, P2RY8, P2RY11, P2RY13)
* Leukotriene C4/Leukotriene D4/Leukotriene E4 -> CYSLTR1/CYSLTR2
* 4-Aminobutanoate -> GABBR1/GABBR2/GPR156
* LEP -> LEPR
* PRL -> PRLR
* Progesterone -> PGRMC2/PGRMC1
* Progesterone -> PAQR9
* Progesterone -> the complex of PGRMC2/PGRMC1 + TMEM97

Genes:
* 101033484: anionic trypsin isoform X2 [K01312; EC 3.4.21.4]
* 101034010: trypsin [K01312; EC 3.4.21.4]
* F2 (101049318): prothrombin [K01313; EC 3.4.21.5]
* 101028314: plasminogen [K01315; EC 3.4.21.7]
* CTSG (101051891): cathepsin G [K01319; EC 3.4.21.20]
* GZMA (101036387): granzyme A [K01352; EC 3.4.21.78]
* KNG1 (101030410): kininogen-1 isoform X1 [K03898]
* F2R (101048036): proteinase-activated receptor 1 [K03914]
* BDKRB1 (101044388): B1 bradykinin receptor [K03915]
* BDKRB2 (101043867): B2 bradykinin receptor [K03916]
* C3 (101044671): complement C3 [K03990]
* C5 (101040214): complement C5 [K03994]
* C3AR1 (101038526): C3a anaphylatoxin chemotactic receptor [K04009]
* C5AR1 (101034910): C5a anaphylatoxin chemotactic receptor 1 [K04010]
* CHRM1 (101035927): muscarinic acetylcholine receptor M1 [K04129]
* CHRM2 (104649836): muscarinic acetylcholine receptor M2 isoform X1 [K04130]
* CHRM3 (101051843): muscarinic acetylcholine receptor M3 [K04131]
* CHRM4 (101046353): muscarinic acetylcholine receptor M4 [K04132]
* CHRM5 (101042089): muscarinic acetylcholine receptor M5 isoform X1 [K04133]
* ADRA1A (101030040): alpha-1A adrenergic receptor isoform X2 [K04135]
* ADRA1B (101040811): alpha-1B adrenergic receptor [K04136]
* ADRA1D (101050070): alpha-1D adrenergic receptor [K04137]
* ADRA2A (101039216): adrenergic receptor alpha-2A [K04138]
* ADRA2B (101054037): adrenergic receptor alpha-2B [K04139]
* ADRB2 (101034868): beta-2 adrenergic receptor isoform X1 [K04142]
* ADRB3 (101029188): LOW QUALITY PROTEIN: beta-3 adrenergic receptor [K04143]
* DRD1 (101036344): D(1A) dopamine receptor [K04144]
* DRD2 (101049546): dopamine receptor D2 [K04145]
* DRD3 (101037836): dopamine receptor D3 [K04146]
* HRH1 (101030933): histamine H1 receptor [K04149]
* HRH2 (101035394): histamine H2 receptor isoform X2 [K04150]
* HRH3 (101046335): histamine receptor H3 [K04151]
* HRH4 (101043076): histamine receptor H4 [K04152]
* HTR1E (101032583): 5-hydroxytryptamine receptor 1 [K04153]
* HTR1B (101038289): 5-hydroxytryptamine receptor 1 [K04153]
* HTR1A (101040974): 5-hydroxytryptamine receptor 1 [K04153]
* HTR1D (101046028): 5-hydroxytryptamine receptor 1 [K04153]
* HTR1F (101051812): 5-hydroxytryptamine receptor 1 [K04153]
* HTR2A (101034608): 5-hydroxytryptamine receptor 2A isoform X2 [K04157]
* HTR2C (101050137): 5-hydroxytryptamine receptor 2C isoform X1 [K04157]
* HTR2B (104651786): 5-hydroxytryptamine receptor 2B isoform X1 [K04157]
* HTR4 (101033707): 5-hydroxytryptamine receptor 4 isoform X1 [K04160]
* 101043237: 5-hydroxytryptamine receptor 5B [K04161]
* HTR5A (101054360): 5-hydroxytryptamine receptor 5A [K04161]
* HTR6 (101033924): 5-hydroxytryptamine receptor 6 [K04162]
* HTR7 (101029408): 5-hydroxytryptamine receptor 7 isoform X2 [K04163]
* AGTR1 (101037991): type-1 angiotensin II receptor [K04166]
* AGTR2 (101040796): angiotensin II receptor type 2 [K04167]
* NMBR (101048095): neuromedin B receptor [K04168]
* GRPR (101047820): gastrin-releasing peptide receptor [K04169]
* BRS3 (101051990): bombesin receptor subtype-3 [K04170]
* FPR3 (101040239): N-formyl peptide receptor 3 [K04173]
* FPR2 (101040875): N-formyl peptide receptor 2 [K04173]
* APLNR (101046236): apelin receptor [K04174]
* CCKAR (101052026): cholecystokinin receptor type A [K04194]
* CCKBR (101052300): gastrin/cholecystokinin type B receptor [K04195]
* EDNRA (101032195): endothelin-1 receptor [K04197]
* EDNRB (101052365): endothelin B receptor [K04198]
* MC2R (101033240): melanocortin 2 receptor [K04200]
* MC3R (101030014): melanocortin 3 receptor [K04201]
* MC4R (101044042): melanocortin 4 receptor [K04202]
* MC5R (101032708): melanocortin 5 receptor [K04203]
* NPY1R (101053196): neuropeptide Y receptor type 1 [K04204]
* NPY2R (101042056): neuropeptide Y receptor type 2 [K04205]
* 101035056: neuropeptide Y receptor type 4 [K04206]
* NPY5R (101028487): neuropeptide Y receptor type 5 [K04207]
* 101047277: neuropeptide Y receptor type 6 [K04208]
* GPR83 (101038417): G protein-coupled receptor 83 [K04210]
* NTSR1 (101049491): neurotensin receptor type 1 [K04211]
* NTSR2 (101044170): neurotensin receptor 2 [K04212]
* OPRD1 (101042100): delta-type opioid receptor [K04213]
* OPRK1 (101048297): kappa-type opioid receptor [K04214]
* OPRM1 (101042291): mu-type opioid receptor [K04215]
* OPRL1 (101030015): nociceptin receptor [K04216]
* SSTR1 (101041805): somatostatin receptor type 1 [K04217]
* SSTR2 (104649840): somatostatin receptor type 2 [K04218]
* SSTR3 (101029801): somatostatin receptor type 3 [K04219]
* SSTR4 (101028913): somatostatin receptor 4 [K04220]
* SSTR5 (101029032): somatostatin receptor type 5 [K04221]
* TACR1 (101044785): substance-P receptor [K04222]
* TACR2 (101047997): substance-K receptor [K04223]
* TACR3 (101029895): neuromedin-K receptor [K04224]
* AVPR1A (101051368): vasopressin V1a receptor [K04226]
* AVPR1B (101030321): vasopressin V1b receptor [K04227]
* AVPR2 (101035137): vasopressin V2 receptor [K04228]
* OXTR (101050643): oxytocin receptor [K04229]
* GALR1 (101050315): galanin receptor 1 [K04230]
* GALR2 (101030639): galanin receptor 2 [K04231]
* GALR3 (101040486): galanin receptor 3 [K04232]
* F2RL1 (101029611): proteinase-activated receptor 2 [K04234]
* F2RL2 (101030245): proteinase-activated receptor 3 isoform X1 [K04235]
* F2RL3 (101029013): proteinase-activated receptor 4 [K04236]
* HCRTR1 (101048149): hypocretin (orexin) receptor 1 [K04238]
* HCRTR2 (101044593): hypocretin (orexin) receptor 2 [K04239]
* NPFFR1 (101042899): neuropeptide FF receptor 1 [K04240]
* UTS2R (101027878): urotensin 2 receptor [K04241]
* FSHR (101036475): follicle stimulating hormone receptor [K04247]
* LHCGR (101042120): lutropin-choriogonadotropic hormone receptor [K04248]
* TSHR (101037988): thyrotropin receptor [K04249]
* PTGER2 (101043873): prostaglandin E2 receptor EP2 subtype [K04259]
* PTGER3 (104649855): prostaglandin E2 receptor EP3 subtype [K04260]
* PTGER4 (101032719): prostaglandin E2 receptor EP4 subtype [K04261]
* PTGFR (101046055): prostaglandin F2-alpha receptor [K04262]
* PTGIR (101029640): prostacyclin receptor [K04263]
* ADORA1 (101029943): adenosine receptor A1 [K04265]
* ADORA2A (101042110): adenosine receptor A2a [K04266]
* ADORA2B (101044944): adenosine receptor A2b [K04267]
* P2RY2 (101032267): P2Y purinoceptor 2 [K04269]
* P2RY1 (101050405): P2Y purinoceptor 1 [K04270]
* P2RY4 (101036838): P2Y purinoceptor 4 [K04271]
* P2RY6 (101032587): P2Y purinoceptor 6 [K04272]
* LPAR6 (101038623): lysophosphatidic acid receptor 6 [K04273]
* P2RY10 (101044213): P2Y purinoceptor 10 [K04274]
* LPAR4 (101044548): lysophosphatidic acid receptor 4 [K04275]
* GPR35 (101037420): C-X-C chemokine receptor type 8 [K04276]
* CNR1 (101053389): cannabinoid receptor 1 [K04277]
* CNR2 (101039401): cannabinoid receptor 2 [K04278]
* PTAFR (101039470): platelet-activating factor receptor [K04279]
* GNRHR (101052255): gonadotropin-releasing hormone receptor [K04280]
* TRHR (101037534): thyrotropin-releasing hormone receptor [K04282]
* GHSR (101029971): growth hormone secretagogue receptor type 1 [K04284]
* MTNR1A (101042402): melatonin receptor type 1A [K04285]
* MTNR1B (101040642): LOW QUALITY PROTEIN: melatonin receptor type 1B [K04286]
* GPR50 (101032607): G protein-coupled receptor 50 [K04287]
* S1PR1 (101041446): sphingosine 1-phosphate receptor 1 [K04288]
* LPAR1 (101035023): lysophosphatidic acid receptor 1 [K04289]
* S1PR3 (101037101): sphingosine 1-phosphate receptor 3 [K04290]
* LPAR2 (101048307): lysophosphatidic acid receptor 2 isoform X2 [K04291]
* S1PR2 (101053473): sphingosine 1-phosphate receptor 2 [K04292]
* S1PR4 (101031204): sphingosine 1-phosphate receptor 4 [K04293]
* LPAR3 (101044775): lysophosphatidic acid receptor 3 [K04294]
* S1PR5 (101029632): sphingosine 1-phosphate receptor 5 [K04295]
* LTB4R (101045844): leukotriene B4 receptor 1 [K04296]
* LTB4R2 (101045329): leukotriene B4 receptor 2 isoform X2 [K04297]
* P2RY14 (101054467): P2Y purinoceptor 14 [K04299]
* MAS1 (101054295): proto-oncogene Mas [K04303]
* RXFP1 (101027969): LOW QUALITY PROTEIN: relaxin receptor 1 [K04306]
* RXFP2 (101028092): relaxin receptor 2 [K04307]
* PRLHR (101038806): prolactin releasing hormone receptor [K04314]
* MCHR1 (101036873): melanin-concentrating hormone receptor 1 [K04320]
* CYSLTR1 (101045917): cysteinyl leukotriene receptor 1 [K04322]
* CYSLTR2 (101040002): cysteinyl leukotriene receptor 2 [K04323]
* PTGDR (101040138): prostaglandin D2 receptor [K04332]
* CALCR (101042830): calcitonin receptor [K04576]
* CALCRL (101041810): calcitonin receptor-like [K04577]
* CRHR1 (101028684): corticotropin releasing hormone receptor 1 [K04578]
* CRHR2 (101034444): corticotropin releasing hormone receptor 2 [K04579]
* GIPR (101054457): gastric inhibitory polypeptide receptor [K04580]
* GLP1R (101047951): glucagon-like peptide 1 receptor [K04581]
* GLP2R (101032630): glucagon-like peptide 2 receptor [K04582]
* GCGR (101035800): glucagon receptor isoform X1 [K04583]
* GHRHR (101035706): growth hormone-releasing hormone receptor isoform X1 [K04584]
* PTH1R (101033666): parathyroid hormone receptor 1 [K04585]
* PTH2R (101028041): parathyroid hormone receptor 2 [K04586]
* ADCYAP1R1 (101036021): pituitary adenylate cyclase-activating polypeptide type I receptor isoform X1 [K04587]
* SCTR (101048866): secretin receptor [K04588]
* VIPR1 (101040890): vasoactive intestinal peptide receptor 1 [K04589]
* GRM1 (101036619): metabotropic glutamate receptor 1 isoform X1 [K04603]
* GRM5 (101043023): metabotropic glutamate receptor 5 [K04604]
* GRM2 (101033315): metabotropic glutamate receptor 2 isoform X1 [K04605]
* GRM3 (101049103): metabotropic glutamate receptor 3 [K04606]
* GRM4 (101050705): metabotropic glutamate receptor 4 isoform X1 [K04607]
* GRM6 (101040561): metabotropic glutamate receptor 6 [K04608]
* GRM7 (101053518): metabotropic glutamate receptor 7 isoform X1 [K04609]
* GRM8 (101051755): metabotropic glutamate receptor 8 [K04610]
* 104652145: metabotropic glutamate receptor 8 isoform X1 [K04610]
* GABBR1 (101028059): gamma-aminobutyric acid type B receptor subunit 1 isoform X2 [K04615]
* GABBR2 (101042853): gamma-aminobutyric acid type B receptor subunit 2 [K04615]
* GPR156 (101050465): gamma-aminobutyric acid type B receptor-like [K04617]
* CHRNA1 (101036681): acetylcholine receptor subunit alpha [K04803]
* CHRNA2 (101032889): neuronal acetylcholine receptor subunit alpha-2 [K04804]
* CHRNA3 (101033462): neuronal acetylcholine receptor subunit alpha-3 [K04805]
* CHRNA4 (101050772): neuronal acetylcholine receptor subunit alpha-4 isoform X1 [K04806]
* CHRNA5 (101033771): neuronal acetylcholine receptor subunit alpha-5 [K04807]
* CHRNA6 (101042347): neuronal acetylcholine receptor subunit alpha-6 isoform X1 [K04808]
* CHRNA7 (101050618): neuronal acetylcholine receptor subunit alpha-7 [K04809]
* CHRNA9 (101054032): neuronal acetylcholine receptor subunit alpha-9 [K04810]
* CHRNA10 (101048810): neuronal acetylcholine receptor subunit alpha-10 [K04811]
* CHRNB1 (101038024): acetylcholine receptor subunit beta isoform X1 [K04812]
* CHRNB2 (101031109): neuronal acetylcholine receptor subunit beta-2 [K04813]
* CHRNB3 (101042873): neuronal acetylcholine receptor subunit beta-3 [K04814]
* CHRNB4 (101033144): neuronal acetylcholine receptor subunit beta-4 [K04815]
* CHRND (101045408): acetylcholine receptor subunit delta [K04816]
* CHRNE (101033696): acetylcholine receptor subunit epsilon [K04817]
* CHRNG (101048141): acetylcholine receptor subunit gamma isoform X1 [K04818]
* TAAR5 (101041355): trace amine-associated receptor 5 [K05051]
* 101041983: trace amine-associated receptor 3 [K05051]
* TAAR1 (101042604): trace amine-associated receptor 1 [K05051]
* NMUR1 (101040794): neuromedin U receptor 1 [K05052]
* NMUR2 (101027578): neuromedin U receptor 2 [K05053]
* MCHR2 (101036479): melanin-concentrating hormone receptor 2 [K05054]
* LEPR (101027698): leptin receptor [K05062]
* GHR (101042350): growth hormone receptor [K05080]
* PRLR (101045141): prolactin receptor isoform X1 [K05081]
* GABRA3 (101029235): gamma-aminobutyric acid receptor subunit alpha-3 [K05175]
* GABRA1 (101043671): gamma-aminobutyric acid receptor subunit alpha-1 [K05175]
* GABRA6 (101044967): gamma-aminobutyric acid receptor subunit alpha-6 [K05175]
* GABRA5 (101052020): gamma-aminobutyric acid receptor subunit alpha-5 [K05175]
* GABRA4 (101052161): gamma-aminobutyric acid receptor subunit alpha-4 [K05175]
* GABRA2 (101053132): gamma-aminobutyric acid receptor subunit alpha-2 [K05175]
* GABRB2 (101045279): gamma-aminobutyric acid receptor subunit beta-2 isoform X2 [K05181]
* GABRB3 (101051273): gamma-aminobutyric acid receptor subunit beta-3 [K05181]
* GABRB1 (101051625): gamma-aminobutyric acid receptor subunit beta-1 isoform X1 [K05181]
* GABRD (101040529): gamma-aminobutyric acid receptor subunit delta [K05184]
* GABRE (101029871): gamma-aminobutyric acid receptor subunit epsilon isoform X2 [K05185]
* GABRG2 (101043139): gamma-aminobutyric acid receptor subunit gamma-2 isoform X2 [K05186]
* GABRG3 (101052655): gamma-aminobutyric acid receptor subunit gamma-3 [K05186]
* GABRG1 (101053875): gamma-aminobutyric acid receptor subunit gamma-1 [K05186]
* GABRP (101047927): gamma-aminobutyric acid receptor subunit pi [K05189]
* GABRR3 (101031987): gamma-aminobutyric acid receptor subunit rho-3 [K05190]
* GABRR2 (101050290): gamma-aminobutyric acid receptor subunit rho-2 [K05190]
* GABRR1 (101050609): gamma-aminobutyric acid receptor subunit rho-1 isoform X3 [K05190]
* GABRQ (101028920): gamma-aminobutyric acid receptor subunit theta [K05192]
* GLRA1 (101053655): glycine receptor subunit alpha-1 isoform X2 [K05193]
* GLRA2 (101041568): glycine receptor subunit alpha-2 isoform X1 [K05194]
* GLRA3 (101039941): glycine receptor subunit alpha-3 isoform X1 [K05195]
* GLRB (101038533): glycine receptor subunit beta isoform X1 [K05196]
* GRIA1 (101028413): glutamate receptor 1 isoform X2 [K05197]
* GRIA2 (101037380): glutamate receptor 2 isoform X1 [K05198]
* GRIA3 (101030124): glutamate receptor 3 isoform X2 [K05199]
* GRIA4 (101047430): glutamate receptor 4 isoform X1 [K05200]
* GRIK1 (101047469): glutamate receptor ionotropic, kainate 1 [K05201]
* GRIK2 (101033856): glutamate receptor ionotropic, kainate 2 [K05202]
* GRIK3 (101041688): glutamate receptor ionotropic, kainate 3 [K05203]
* GRIK4 (101039872): glutamate receptor ionotropic, kainate 4 [K05204]
* GRIK5 (101044368): glutamate receptor ionotropic, kainate 5 [K05205]
* GRID1 (101054501): glutamate receptor ionotropic, delta-1 [K05206]
* GRID2 (101037224): glutamate receptor ionotropic, delta-2 isoform X1 [K05207]
* GRIN1 (101054145): glutamate receptor ionotropic, NMDA 1 [K05208]
* GRIN2A (101030380): glutamate receptor ionotropic, NMDA 2A isoform X1 [K05209]
* GRIN2B (101036659): glutamate receptor ionotropic, NMDA 2B [K05210]
* GRIN2C (101040894): glutamate receptor ionotropic, NMDA 2C [K05211]
* GRIN2D (101036810): glutamate receptor ionotropic, NMDA 2D [K05212]
* GRIN3A (101039341): glutamate receptor ionotropic, NMDA 3A [K05213]
* GRIN3B (101032406): glutamate receptor ionotropic, NMDA 3B [K05214]
* P2RX1 (101034335): P2X purinoceptor 1 [K05215]
* P2RX2 (101028224): P2X purinoceptor 2 [K05216]
* P2RX3 (101044762): P2X purinoceptor 3 [K05217]
* P2RX4 (101046432): P2X purinoceptor 4 [K05218]
* P2RX5 (101035805): P2X purinoceptor 5 [K05219]
* P2RX7 (101046955): P2X purinoceptor 7 isoform X1 [K05220]
* 101044494: uncharacterized protein LOC101044494 [K05221]
* 101053195: P2X purinoceptor 6 isoform X1 [K05221]
* TRPV1 (101037729): transient receptor potential cation channel subfamily V member 1 isoform X1 [K05222]
* NMB (101052285): neuromedin-B isoform X2 [K05223]
* GRP (101046609): gastrin-releasing peptide isoform X1 [K05224]
* APLN (101038965): apelin [K05225]
* CCK (101042070): cholecystokinin [K05226]
* EDN3 (101043882): endothelin-3 isoform X2 [K05227]
* POMC (101041563): pro-opiomelanocortin [K05228]
* PMCH (101036640): pro-MCH [K05229]
* NPY (101041670): pro-neuropeptide Y [K05232]
* PYY (101037367): peptide YY isoform X1 [K05233]
* PPY (101037699): pancreatic prohormone [K05234]
* NTS (101042782): neurotensin/neuromedin N [K05235]
* SST (101033993): somatostatin [K05237]
* CORT (104651383): LOW QUALITY PROTEIN: cortistatin [K05238]
* TAC1 (101028108): protachykinin-1 isoform X1 [K05239]
* TAC3 (101040012): tachykinin-3 [K05240]
* TAC4 (101049602): tachykinin-4 isoform X1 [K05241]
* OXT (101028477): oxytocin-neurophysin 1 [K05243]
* GAL (101051155): galanin peptides [K05244]
* HCRT (101044590): orexin [K05246]
* NPFF (101034270): pro-FMRFamide-related neuropeptide FF [K05247]
* UTS2 (101054122): urotensin-2 [K05248]
* NMU (101033183): neuromedin-U [K05249]
* FSHB (101041141): follitropin subunit beta [K05250]
* TSHB (101038043): thyrotropin subunit beta [K05251]
* GNRH1 (101027694): progonadoliberin-1 isoform X1 [K05252]
* GNRH2 (101028145): progonadoliberin-2 isoform X1 [K05252]
* TRH (101048614): thyrotropin releasing hormone [K05253]
* GHRL (101033994): appetite-regulating hormone isoform X1 [K05254]
* CRH (101052383): corticoliberin [K05256]
* UCN3 (101041288): urocortin-3 [K05257]
* UCN2 (101044820): urocortin-2 [K05257]
* GIP (101047377): gastric inhibitory polypeptide [K05258]
* GCG (101041383): glucagon [K05259]
* GHRH (101050372): somatoliberin [K05260]
* PTH (101032660): parathyroid hormone [K05261]
* ADCYAP1 (101029745): pituitary adenylate cyclase-activating polypeptide [K05262]
* SCT (104650128): secretin [K05263]
* VIP (101040806): VIP peptides isoform X1 [K05264]
* MLN (101050168): promotilin isoform X1 [K05265]
* MLNR (101041200): motilin receptor [K05266]
* NPBWR1 (101048598): neuropeptides B/W receptor 1 [K05268]
* PRLH (104652752): prolactin-releasing peptide [K05269]
* LEP (101048464): leptin isoform X1 [K05424]
* 101039453: somatotropin-like isoform X1 [K05438]
* 101041089: somatotropin-like [K05438]
* 101053083: somatotropin-like [K05438]
* 101053411: somatotropin-like [K05438]
* 101053718: somatotropin-like [K05438]
* 104649998: uncharacterized protein LOC104649998 [K05438]
* 104649999: somatotropin-like [K05438]
* PRL (101037800): prolactin [K05439]
* 101039683: thyroid hormone receptor alpha [K05547]
* TSPO2 (101031017): translocator protein [K05770]
* NR3C1 (101043581): glucocorticoid receptor isoform X2 [K05771]
* DRD5 (101041026): D(1B) dopamine receptor [K05840]
* IAPP (101038432): islet amyloid polypeptide [K08039]
* THRB (101050682): thyroid hormone receptor beta isoform X1 [K08362]
* KISS1R (101031777): KISS1 receptor [K08374]
* NPFFR2 (101046952): neuropeptide FF receptor 2 [K08375]
* NPSR1 (101033167): neuropeptide S receptor [K08376]
* NPBWR2 (101030645): neuropeptides B/W receptor 2 [K08377]
* P2RY8 (101046354): P2Y purinoceptor 8 [K08386]
* P2RY11 (101052842): P2Y purinoceptor 11 [K08387]
* P2RY13 (101053926): P2Y purinoceptor 13 [K08388]
* RXFP3 (101049198): relaxin-3 receptor 1 [K08397]
* RXFP4 (101051651): LOW QUALITY PROTEIN: relaxin-3 receptor 2 [K08398]
* CGA (101032263): glycoprotein hormones alpha chain isoform X2 [K08522]
* AGT (101040311): angiotensinogen [K09821]
* 101038148: calcitonin gene-related peptide 2-like [K12332]
* 101038471: calcitonin gene-related peptide 2 isoform X1 [K12332]
* ADM (101049702): ADM [K12333]
* PDYN (101047219): proenkephalin-B [K15840]
* EDN1 (101052988): endothelin-1 isoform X2 [K16366]
* EDN2 (101030458): endothelin-2 [K16367]
* PGRMC2 (101034624): membrane-associated progesterone receptor component 2 [K17278]
* PGRMC1 (101046642): membrane-associated progesterone receptor component 1 [K17278]
* PENK (101039184): proenkephalin-A [K18832]
* RLN1 (101032411): prorelaxin H1 [K21998]
* INSL3 (101034392): insulin-like 3 [K21999]
* RLN3 (101037680): relaxin-3 [K22000]
* INSL5 (101051440): insulin-like peptide INSL5 [K22001]
* KISS1 (101033536): metastasis-suppressor KiSS-1 [K23140]
* NPW (101035368): neuropeptide W [K23141]
* UCN (101032813): urocortin [K23142]
* PTH2 (101031121): tuberoinfundibular peptide of 39 residues [K23143]
* SLURP1 (101035240): secreted Ly-6/uPAR-related protein 1 [K23681]
* UTS2B (104651240): LOW QUALITY PROTEIN: urotensin-2B [K24267]
* ADM2 (101042289): ADM2 [K25343]
* 101027838: apelin receptor early endogenous ligand [K25355]
* LYPD6 (101034267): Ly-6/uPAR domain-containing protein 6 [K25367]
* LYPD6B (101034677): Ly-6/uPAR domain-containing protein 6B [K25368]
* 101034926: Ly-6/neurotoxin-like protein 1 [K25369]
* PATE4 (101042331): prostate and testis expressed protein 4 [K25370]
* PATE3 (101042641): prostate and testis expressed protein 3 [K25370]
* PATE2 (101042951): prostate and testis expressed protein 2 [K25370]
* GALP (101044507): galanin-like peptide [K25482]
* GPHA2 (101028874): glycoprotein hormone alpha-2 [K25483]
* GPHB5 (101049554): glycoprotein hormone beta-5 [K25484]
* NMS (101046168): neuromedin-S [K25690]
* NPS (101043048): neuropeptide S [K25691]
* NPVF (101044642): pro-FMRFamide-related neuropeptide VF [K25692]
* QRFP (101047408): orexigenic neuropeptide QRFP [K25693]
* SPX (101040656): spexin [K25694]
* VGF (101034241): neurosecretory protein VGF [K25695]
* PNOC (101035401): prepronociceptin isoform X1 [K25696]
* PAQR9 (101042183): membrane progestin receptor epsilon [K26170]
* TMEM97 (101044529): transmembrane protein 97 [K26171]
* OGFRL1 (101028161): opioid growth factor receptor [K27951]
* OGFR (101048871): opioid growth factor receptor [K27951]

The pathway described above: Neuroactive ligand-receptor interaction - Saimiri boliviensis boliviensis (Bolivian squirrel monkey)
KEGG pathway sbq04080
Class: Environmental Information Processing > Signaling molecules and interaction
